Cytoskeleton in muscle cells - Mycolicibacterium tokaiense
KEGG pathway mty04820
Organism: Mycolicibacterium tokaiense (Prokaryotes > Bacteria > Actinomycetota > Mycolicibacterium)
Projected from a reference pathway through KEGG orthologs, so not all of it need apply to this organism.
Class: Cellular Processes > Cell motility

Genes:
* MTOK_52160: hypothetical protein [K06237]
* eno (MTOK_06680): enolase [K01689; EC 4.2.1.11]
